A KEGG organism pathway
Organism: Gambusia affinis (western mosquitofish) (Eukaryotes > Animals > Fishes > other Teleostei)
Derived from the reference map by orthology, which does not show that the pathway is active here.

Reaction sequence 1
1. Pyruvate + Thiamin diphosphate => 2-(alpha-Hydroxyethyl)thiamine diphosphate. Pyruvate + Thiamin diphosphate <=> 2-(alpha-Hydroxyethyl)thiamine diphosphate + CO2 (R00014, EC 1.2.4.1). Catalysed by pyruvate dehydrogenase E1 component subunit alpha: pdha1a (122844467), 122824441; pyruvate dehydrogenase E1 component subunit beta: pdhb (122833830).
2. 2-(alpha-Hydroxyethyl)thiamine diphosphate + Enzyme N6-(lipoyl)lysine <=> [Dihydrolipoyllysine-residue acetyltransferase] S-acetyldihydrolipoyllysine + Thiamin diphosphate (R03270, EC 1.2.4.1). Catalysed by pyruvate dehydrogenase E1 component subunit alpha: pdha1a, 122824441; pyruvate dehydrogenase E1 component subunit beta: pdhb.
3. [Dihydrolipoyllysine-residue acetyltransferase] S-acetyldihydrolipoyllysine <=> Acetyl-CoA + Enzyme N6-(dihydrolipoyl)lysine. Acetyl-CoA + Enzyme N6-(dihydrolipoyl)lysine <=> CoA + [Dihydrolipoyllysine-residue acetyltransferase] S-acetyldihydrolipoyllysine (R02569, EC 2.3.1.12). Catalysed by pyruvate dehydrogenase E2 component (dihydrolipoyllysine-residue acetyltransferase): dlat (122844430).
Alternative to steps 1-3: Pyruvate => Acetyl-CoA. Pyruvate + CoA + NAD+ <=> Acetyl-CoA + CO2 + NADH + H+ (R00209, EC 1.2.1.104). Catalysed by pyruvate dehydrogenase E1 component subunit alpha: pdha1a, 122824441; pyruvate dehydrogenase E1 component subunit beta: pdhb; dihydrolipoyl dehydrogenase: dldh (122836063); pyruvate dehydrogenase E2 component (dihydrolipoyllysine-residue acetyltransferase): dlat.
4. Enzyme N6-(dihydrolipoyl)lysine <=> Enzyme N6-(lipoyl)lysine. Enzyme N6-(dihydrolipoyl)lysine + NAD+ <=> Enzyme N6-(lipoyl)lysine + NADH + H+ (R07618, EC 1.8.1.4). Catalysed by dihydrolipoyl dehydrogenase: dldh.

Further reactions
(S)-Malate <=> Pyruvate + CO2. (S)-Malate + NADP+ <=> Pyruvate + CO2 + NADPH + H+ (R00216, EC 1.1.1.40). Catalysed by malate dehydrogenase (oxaloacetate-decarboxylating)(NADP+): me1 (122831744), me3 (122839381).
Oxaloacetate <=> (S)-Malate. (S)-Malate + NAD+ <=> Oxaloacetate + NADH + H+ (R00342, EC 1.1.1.37). Catalysed by malate dehydrogenase: 122830265, mdh1ab (122842501); malate dehydrogenase: mdh2 (122831584).
Phosphoenolpyruvate => Pyruvate. ATP + Pyruvate <=> ADP + Phosphoenolpyruvate (R00200, EC 2.7.1.40). Catalysed by pyruvate kinase: pklr (122830568), pkma (122819702), pkmb (122836015).
Acetyl phosphate => Acetate. Acetyl phosphate + H2O <=> Acetate + Orthophosphate (R00317, EC 3.6.1.7). Catalysed by acylphosphatase: acyp1 (122845839), 122842825, 122829938.
Acetate <=> Acetyl adenylate. ATP + Acetate <=> Diphosphate + Acetyl adenylate (R00316, EC 6.2.1.1). Catalysed by acetyl-CoA synthetase: acss2 (122830410), acss1 (122825184), acss2l (122840875).
Acetyl adenylate <=> Acetyl-CoA. Acetyl adenylate + CoA <=> AMP + Acetyl-CoA (R00236, EC 6.2.1.1). Catalysed by acetyl-CoA synthetase: acss2, acss1, acss2l.
Acetyl-CoA => Acetoacetyl-CoA. 2 Acetyl-CoA <=> CoA + Acetoacetyl-CoA (R00238, EC 2.3.1.9). Catalysed by acetyl-CoA C-acetyltransferase: acat1 (122844604), acat2 (122825812).
(S)-Malate <=> Pyruvate. (S)-Malate + NAD+ <=> Pyruvate + CO2 + NADH + H+ (R00214, EC 1.1.1.38). Catalysed by malate dehydrogenase (oxaloacetate-decarboxylating): me2 (122827256).
Pyruvate => Oxaloacetate. ATP + Pyruvate + HCO3- <=> ADP + Orthophosphate + Oxaloacetate (R00344, EC 6.4.1.1). Catalysed by pyruvate carboxylase: pcxb (122820689).
Acetyl-CoA => Malonyl-CoA. ATP + Acetyl-CoA + HCO3- <=> ADP + Orthophosphate + Malonyl-CoA (R00742, EC 6.4.1.2). Catalysed by acetyl-CoA carboxylase / biotin carboxylase 2: acacb (122828188); acetyl-CoA carboxylase / biotin carboxylase 1: acaca (122844737).
(R)-Lactate => Pyruvate. (R)-Lactate + 2 Ferricytochrome c <=> Pyruvate + 2 Ferrocytochrome c + 2 H+ (R00197, EC 1.1.2.4). Catalysed by D-lactate dehydrogenase (cytochrome): ldhd (122834994).
Phosphoenolpyruvate => Pyruvate. Nucleoside triphosphate + Pyruvate <=> NDP + Phosphoenolpyruvate (R02320, EC 2.7.1.40). Catalysed by pyruvate kinase: pklr, pkma, pkmb.
Oxaloacetate <=> Phosphoenolpyruvate. GTP + Oxaloacetate <=> GDP + Phosphoenolpyruvate + CO2 (R00431, EC 4.1.1.32). Catalysed by phosphoenolpyruvate carboxykinase (GTP): pck2 (122824034), pck1 (122833387).
Oxaloacetate <=> Phosphoenolpyruvate. ITP + Oxaloacetate <=> IDP + Phosphoenolpyruvate + CO2 (R00726, EC 4.1.1.32). Catalysed by phosphoenolpyruvate carboxykinase (GTP): pck2, pck1.
(S)-Malate <=> Fumarate. (S)-Malate <=> Fumarate + H2O (R01082, EC 4.2.1.2). Catalysed by fumarate hydratase, class II: fh (122838953).
(S)-Lactate <=> Pyruvate. (S)-Lactate + NAD+ <=> Pyruvate + NADH + H+ (R00703, EC 1.1.1.27). Catalysed by L-lactate dehydrogenase: ldhba (122826050), ldha (122835760), ldhbb (122835792).
Ethanol <=> Acetaldehyde. Ethanol + NADP+ <=> Acetaldehyde + NADPH + H+ (R00746, EC 1.1.1.2). Catalysed by alcohol dehydrogenase (NADP+): akr1a1b (122838000), akr1a1a (122828734).
Acetaldehyde <=> Acetate. Acetaldehyde + NAD+ + H2O <=> Acetate + NADH + H+ (R00710, EC 1.2.1.3). Catalysed by aldehyde dehydrogenase (NAD+): aldh3a2b (122844550), 122830675, 122833113, aldh16a1 (122821381); aldehyde dehydrogenase family 9 member A1: aldh9a1b (122841585), aldh9a1a.1 (122838345); aldehyde dehydrogenase family 7 member A1: aldh7a1 (122838667).
Ethanol <=> Acetaldehyde. Ethanol + NAD+ <=> Acetaldehyde + NADH + H+ (R00754, EC 1.1.1.1). Catalysed by S-(hydroxymethyl)glutathione dehydrogenase / alcohol dehydrogenase: 122846667, 122846668, 122846671, 122836534, 122836535.
(R)-S-Lactoylglutathione => (R)-Lactate. (R)-S-Lactoylglutathione + H2O <=> Glutathione + (R)-Lactate (R01736, EC 3.1.2.6). Catalysed by hydroxyacylglutathione hydrolase: 122822498.
(R)-Lactaldehyde <=> Methylglyoxal. (R)-Lactaldehyde + NAD+ <=> Methylglyoxal + NADH + H+ (R02527, EC 1.1.1.79). Catalysed by glyoxylate/hydroxypyruvate reductase: grhprb (122830202), grhpra (122837636).
(R)-S-Lactoylglutathione <=> Methylglyoxal. (R)-S-Lactoylglutathione <=> Glutathione + Methylglyoxal (R02530, EC 4.4.1.5). Catalysed by lactoylglutathione lyase: glo1 (122847025).

Compounds on the reference map, across all species
Pyruvate; Acetyl-CoA; Acetate; Oxaloacetate; Succinate; Formate; Thiamin diphosphate; Phosphoenolpyruvate; Malonyl-CoA; Acetaldehyde; Fumarate; (S)-Malate; (S)-Lactate; Acetyl phosphate; (R)-Lactate; Acetoacetyl-CoA; (S)-Lactaldehyde; Ethanol; Methylglyoxal; (R)-Lactaldehyde; (R)-2-Hydroxybutane-1,2,4-tricarboxylate; (R)-2-Ethylmalate; alpha-Isopropylmalate; Acetylenedicarboxylate; (R)-S-Lactoylglutathione; 2-Hydroxyethylenedicarboxylate; 2-(alpha-Hydroxyethyl)thiamine diphosphate; Acetyl adenylate; 2-Propylmalate; Enzyme N6-(lipoyl)lysine; Enzyme N6-(dihydrolipoyl)lysine; [Dihydrolipoyllysine-residue acetyltransferase] S-acetyldihydrolipoyllysine

This pathway is Pyruvate metabolism - Gambusia affinis (western mosquitofish).
KEGG pathway gaf00620
Class: Metabolism > Carbohydrate metabolism

Modules complete in this genome
Pyruvate oxidation, pyruvate => acetyl-CoA (M00307)

Related pathways
Glycolysis / Gluconeogenesis; Citrate cycle (TCA cycle); Fatty acid biosynthesis; Alanine, aspartate and glutamate metabolism; Glycine, serine and threonine metabolism; Valine, leucine and isoleucine biosynthesis; Glyoxylate and dicarboxylate metabolism; Propanoate metabolism; Butanoate metabolism; Nicotinate and nicotinamide metabolism
